Tetracycline biosynthesis in Verticillium albo-atrum (strain VaMs.102 / ATCC MYA-4576 / FGSC 10136)
Subsystem of Path2Models BMID000000142552, a genome-scale metabolic model of Verticillium albo-atrum (strain VaMs.102 / ATCC MYA-4576 / FGSC 10136). It holds 1 reaction and 1 gene.
The model assigns no subsystems; reactions are grouped by the KEGG pathway of their KEGG reaction, so a group may be only a fragment of its pathway. Arrows are two-way because the pipeline did not curate directions.

1. Acetyl-CoA:carbon-dioxide ligase (ADP-forming) (MNXR358_i), EC 6.4.1.2
   H(+) + malonyl-CoA(5-) + ADP + phosphate ⇌ acetyl-CoA(4-) + ATP + bicarbonate  (intracellular)
   Genes: VDBG_02755